DTTP biosynthesis in Actinomadura darangshiensis

Class: Pyrimidine metabolism. Proteins placed by automatic annotation (unreviewed entries).

Member: thymidylate synthase (FAD) (EC 2.1.1.148). Genes: thyX (E1293_43365, A0A4R4ZVG5)
  dUMP + (6R)-5,10-methylene-5,6,7,8-tetrahydrofolate + NADPH + H(+) = dTMP + (6S)-5,6,7,8-tetrahydrofolate + NADP(+) [RHEA:29043]
